Organism: Ligilactobacillus apodemi DSM 16634 = JCM 16172. Proteins placed by automatic annotation (unreviewed entries).

Sub-pathway: (S)-dihydroorotate from bicarbonate
Step 1 of 3: carbamoyl-phosphate synthase (glutamine-hydrolyzing) (EC 6.3.5.5); glutaminase (EC 3.5.1.2). Genes: carA (FC32_GL001164, A0A0R1TYL3)
  hydrogencarbonate + L-glutamine + 2 ATP + H2O = carbamoyl phosphate + L-glutamate + 2 ADP + phosphate + 2 H(+) [RHEA:18633]
  L-glutamine + H2O = L-glutamate + NH4(+) [RHEA:15889]
Step 1 of 3: carbamoyl-phosphate synthase (glutamine-hydrolyzing) (EC 6.3.5.5); carbamoyl-phosphate synthase (ammonia) (EC 6.3.4.16). Genes: carB (FC32_GL001163, A0A0R1TR64)
  hydrogencarbonate + L-glutamine + 2 ATP + H2O = carbamoyl phosphate + L-glutamate + 2 ADP + phosphate + 2 H(+) [RHEA:18633]
  hydrogencarbonate + NH4(+) + 2 ATP = carbamoyl phosphate + 2 ADP + phosphate + 2 H(+) [RHEA:18029]
Step 2 of 3: aspartate carbamoyltransferase (EC 2.1.3.2). Genes: pyrB (FC32_GL001166, A0A0R1TXX5)
  carbamoyl phosphate + L-aspartate = N-carbamoyl-L-aspartate + phosphate + H(+) [RHEA:20013]
Step 3 of 3: dihydroorotase (EC 3.5.2.3). Genes: pyrC (FC32_GL001165, A0A0R1TRQ6)
  (S)-dihydroorotate + H2O = N-carbamoyl-L-aspartate + H(+) [RHEA:24296]

Sub-pathway: UMP from orotate
Step 1 of 2: orotate phosphoribosyltransferase (EC 2.4.2.10). Genes: pyrE (FC32_GL001160, A0A0R1TUI9)
  orotidine 5'-phosphate + diphosphate = orotate + 5-phospho-alpha-D-ribose 1-diphosphate [RHEA:10380]
Step 2 of 2: orotidine-5'-phosphate decarboxylase (EC 4.1.1.23). Genes: pyrF (FC32_GL001161, A0A0R1TZ61)
  orotidine 5'-phosphate + H(+) = UMP + CO2 [RHEA:11596]

Not placed at a step:
Member: dihydroorotate oxidase (fumarate) (EC 1.3.98.1). Genes: pyrD (FC32_GL001162, A0A0R1TQZ1)
  (S)-dihydroorotate + fumarate = orotate + succinate [RHEA:30059]
  (S)-dihydroorotate + A = orotate + AH2 [RHEA:18073]

Pathway: UMP biosynthesis via de novo pathway (pyrimidine metabolism) in Ligilactobacillus apodemi DSM 16634 = JCM 16172.
